# Purine metabolism - Robertmurraya phoenicis
KEGG pathway rpho00230
Organism: Robertmurraya phoenicis (Prokaryotes > Bacteria > Bacilli > Robertmurraya)
Genes are placed on KEGG's reference pathway by orthology. The organism may not use every step.
Only part of this genome's gene assignments is listed here.
Class: Metabolism > Nucleotide metabolism

Reactions:
- 5'-Phosphoribosyl-N-formylglycinamide => 2-(Formamido)-N1-(5'-phosphoribosyl)acetamidine. ATP + 5'-Phosphoribosyl-N-formylglycinamide + L-Glutamine + H2O <=> ADP + Orthophosphate + 2-(Formamido)-N1-(5'-phosphoribosyl)acetamidine + L-Glutamate (R04463, EC 6.3.5.3). Catalysed by phosphoribosylformylglycinamidine synthase subunit PurL: purL (AA0X71_21445).
- 2-(Formamido)-N1-(5'-phosphoribosyl)acetamidine => Aminoimidazole ribotide. ATP + 2-(Formamido)-N1-(5'-phosphoribosyl)acetamidine <=> ADP + Orthophosphate + Aminoimidazole ribotide (R04208, EC 6.3.3.1). Catalysed by phosphoribosylformylglycinamidine cyclo-ligase: purM (AA0X71_21435).
- 1-(5'-Phosphoribosyl)-5-amino-4-(N-succinocarboxamide)-imidazole <=> 1-(5'-Phosphoribosyl)-5-amino-4-imidazolecarboxamide. 1-(5'-Phosphoribosyl)-5-amino-4-(N-succinocarboxamide)-imidazole <=> Fumarate + 1-(5'-Phosphoribosyl)-5-amino-4-imidazolecarboxamide (R04559, EC 4.3.2.2). Catalysed by adenylosuccinate lyase: purB (AA0X71_21465).
- N6-(1,2-Dicarboxyethyl)-AMP => AMP. N6-(1,2-Dicarboxyethyl)-AMP <=> Fumarate + AMP (R01083, EC 4.3.2.2). Catalysed by adenylosuccinate lyase: purB.
- Xanthosine 5'-phosphate => GMP. ATP + Xanthosine 5'-phosphate + Ammonia <=> AMP + Diphosphate + GMP (R01230, EC 6.3.5.2). Catalysed by GMP synthase (glutamine-hydrolysing): guaA (AA0X71_21520).
- Xanthosine 5'-phosphate => GMP. ATP + Xanthosine 5'-phosphate + L-Glutamine + H2O <=> AMP + Diphosphate + GMP + L-Glutamate (R01231, EC 6.3.5.2). Catalysed by GMP synthase (glutamine-hydrolysing): guaA.
- Hypoxanthine => IMP. IMP + Diphosphate <=> Hypoxanthine + 5-Phospho-alpha-D-ribose 1-diphosphate (R01132, EC 2.4.2.8). Catalysed by hypoxanthine phosphoribosyltransferase: hpt (AA0X71_00075).
- Xanthine => Xanthosine 5'-phosphate. Xanthosine 5'-phosphate + Diphosphate <=> Xanthine + 5-Phospho-alpha-D-ribose 1-diphosphate (R02142, EC 2.4.2.8). Catalysed by hypoxanthine phosphoribosyltransferase: hpt.
- Guanine => GMP. GMP + Diphosphate <=> Guanine + 5-Phospho-alpha-D-ribose 1-diphosphate (R01229, EC 2.4.2.8). Catalysed by hypoxanthine phosphoribosyltransferase: hpt.
- N6-Succino-2-amino-2'-deoxyadenylate => dZMP. N6-Succino-2-amino-2'-deoxyadenylate <=> dZMP + Fumarate (R12851, EC 4.3.2.2). Catalysed by adenylosuccinate lyase: purB.
- alpha-D-Ribose 1-phosphate <=> D-Ribose 5-phosphate (R01057, EC 5.4.2.7). Catalysed by phosphopentomutase: deoB (AA0X71_08810).

Modules complete in this genome:
- De novo purine biosynthesis, PRPP + glutamine => IMP (M00048)
- Adenine ribonucleotide biosynthesis, IMP => ADP,ATP (M00049)
